AGORA2 Klebsiella sp 1 1 55: Transport, periplasmatic (part 1 of 2)
Organism: Klebsiella sp 1 1 55
472 reactions.
Reactions are grouped by the subsystem they have in other AGORA2 strains.

- (S)-propane-1,2-diol [extracellular] <=> (S)-propane-1,2-diol [periplasm]. (S)-propane-1,2-diol diffusion extracellular to periplasm, no gene assigned.
- (S)-propane-1,2-diol [periplasm] <=> (S)-propane-1,2-diol [cytoplasm]. S-Propane-1,2-diol facilitated transport, periplasmatic, no gene assigned.
- Propane-1,3-diol [extracellular] <=> Propane-1,3-diol [periplasm]. Propane-1,3-diol diffusion extracellular to periplasm, no gene assigned.
- Propane-1,3-diol [periplasm] <=> Propane-1,3-diol [cytoplasm]. 1,3-propanediol transporter via diffusion, periplasmatic, no gene assigned.
- 1,5-Diaminopentane [extracellular] <=> 1,5-Diaminopentane [periplasm]. 1,5-Diaminopentane diffusion extracellular to periplasm, no gene assigned.
- 1,5-Diaminopentane [cytoplasm] + H+ [periplasm] + L-lysine [periplasm] <=> 1,5-Diaminopentane [periplasm] + H+ [cytoplasm] + L-lysine [cytoplasm]. Lysine/Cadaverine antiporter, periplasmatic, no gene assigned.
- H+ [periplasm] + L-lysine [cytoplasm] => H+ [cytoplasm] + L-lysine [periplasm]. L-lysine transport out via proton antiport (cytoplasm to extracellular), periplasmatic, no gene assigned.
- L-lysine [extracellular] <=> L-lysine [periplasm]. L-lysine diffusion extracellular to periplasm, no gene assigned.
- 2-Dehydro-3-deoxy-D-gluconate [extracellular] <=> 2-Dehydro-3-deoxy-D-gluconate [periplasm]. 2-Dehydro-3-deoxy-D-gluconate diffusion extracellular to periplasm, no gene assigned.
- 2-Dehydro-3-deoxy-D-gluconate [periplasm] + H+ [periplasm] <=> 2-Dehydro-3-deoxy-D-gluconate [cytoplasm] + H+ [cytoplasm]. 2-dehydro-3-deoxy-D-gluconate transport via proton symport, reversible, periplasmatic, no gene assigned.
- 2-Demethylmenaquinone 8 [extracellular] <=> 2-Demethylmenaquinone 8 [periplasm]. 2-Demethylmenaquinone 8 diffusion extracellular to periplasm, no gene assigned.
- 2-Demethylmenaquinone 8 [periplasm] + ATP [cytoplasm] + H2O [cytoplasm] => 2-Demethylmenaquinone 8 [cytoplasm] + ADP [cytoplasm] + H+ [cytoplasm] + phosphate [cytoplasm]. 2-Demethylmenaquinone 8 uptake via ABC transporter, periplasmatic, no gene assigned.
- 2-Hydroxyphenylacetate [extracellular] <=> 2-Hydroxyphenylacetate [periplasm]. 2-Hydroxyphenylacetate diffusion extracellular to periplasm, no gene assigned.
- 2-Hydroxyphenylacetate [periplasm] + H+ [periplasm] <=> 2-Hydroxyphenylacetate [cytoplasm] + H+ [cytoplasm]. 2-Hydroxyphenylacetate transport in via proton symport reversible, periplasmatic, no gene assigned.
- (3,4-dihydroxyphenyl)acetate [extracellular] <=> (3,4-dihydroxyphenyl)acetate [periplasm]. (3,4-dihydroxyphenyl)acetate diffusion extracellular to periplasm, no gene assigned.
- (3,4-dihydroxyphenyl)acetate [periplasm] + H+ [periplasm] <=> (3,4-dihydroxyphenyl)acetate [cytoplasm] + H+ [cytoplasm]. (3,4-dihydroxyphenyl)acetate transport in via proton symport reversible, periplasmatic, no gene assigned.
- L-dopa [extracellular] <=> L-dopa [periplasm]. L-dopa diffusion extracellular to periplasm, no gene assigned.
- L-dopa [periplasm] + Dopamine [cytoplasm] <=> L-dopa [cytoplasm] + Dopamine [periplasm]. L-Dopa/Dopamine antiport, periplasmatic, no gene assigned.
- Dopamine [extracellular] <=> Dopamine [periplasm]. Dopamine diffusion extracellular to periplasm, no gene assigned.
- 3-Hydroxyphenylacetate [extracellular] <=> 3-Hydroxyphenylacetate [periplasm]. 3-Hydroxyphenylacetate diffusion extracellular to periplasm, no gene assigned.
- 3-Hydroxyphenylacetate [periplasm] + H+ [periplasm] <=> 3-Hydroxyphenylacetate [cytoplasm] + H+ [cytoplasm]. 3-Hydroxyphenylacetate transport in via proton symport reversible, periplasmatic, no gene assigned.
- 4-Aminobutanoate [extracellular] <=> 4-Aminobutanoate [periplasm]. 4-Aminobutanoate diffusion extracellular to periplasm, no gene assigned.
- 4-Aminobutanoate [periplasm] + H+ [periplasm] <=> 4-Aminobutanoate [cytoplasm] + H+ [cytoplasm]. Transport of 4-Aminobutyrate  via Proton Symport, Reversible, periplasmatic, no gene assigned.
- (4-hydroxyphenyl)acetaldehyde [extracellular] <=> (4-hydroxyphenyl)acetaldehyde [periplasm]. (4-hydroxyphenyl)acetaldehyde diffusion extracellular to periplasm, no gene assigned.
- (4-hydroxyphenyl)acetaldehyde [periplasm] + H+ [periplasm] <=> (4-hydroxyphenyl)acetaldehyde [cytoplasm] + H+ [cytoplasm]. (4-hydroxyphenyl)acetaldehyde transport in via proton symport reversible, periplasmatic, no gene assigned.
- 5-Aminosalicylic Acid (Mesalamine) [extracellular] <=> 5-Aminosalicylic Acid (Mesalamine) [periplasm]. 5-aminosalicylic acid (Mesalamine) diffusion extracellular to periplasm, no gene assigned.
- 5-Aminosalicylic Acid (Mesalamine) [periplasm] <=> 5-Aminosalicylic Acid (Mesalamine) [cytoplasm]. 5-aminosalicylic acid permease, periplasmatic, no gene assigned.
- 5-Fluorouracil [extracellular] <=> 5-Fluorouracil [periplasm]. 5-Fluorouracil diffusion extracellular to periplasm, no gene assigned.
- 5-Fluorouracil [periplasm] <=> 5-Fluorouracil [cytoplasm]. 5-Fluorouracil transport via Faciliated Diffusion, periplasmatic, no gene assigned.
- 7-Aminoclonazepam [extracellular] <=> 7-Aminoclonazepam [periplasm]. 7-Aminoclonazepam diffusion extracellular to periplasm, no gene assigned.
- N-Acetyl-5-Aminosalicylic Acid [cytoplasm] <=> N-Acetyl-5-Aminosalicylic Acid [periplasm]. N-Acetyl-5-Aminosalicylic Acid permease, periplasmatic, no gene assigned.
- N-Acetyl-5-Aminosalicylic Acid [extracellular] <=> N-Acetyl-5-Aminosalicylic Acid [periplasm]. N-Acetyl-5-Aminosalicylic Acid diffusion extracellular to periplasm, no gene assigned.
- Acetaldehyde [extracellular] <=> Acetaldehyde [periplasm]. acetaldehyde diffusion extracellular to periplasm, no gene assigned.
- Acetaldehyde [periplasm] <=> Acetaldehyde [cytoplasm]. Acetaldehyde Reversible Transport, periplasmatic, no gene assigned.
- N-acetyl-D-glucosamine [extracellular] <=> N-acetyl-D-glucosamine [periplasm]. N-acetyl-D-glucosamine diffusion extracellular to periplasm, no gene assigned.
- N-acetyl-D-glucosamine [periplasm] + Phosphoenolpyruvate [cytoplasm] => N-acetyl-D-glucosamine 6-phosphate(2-) [cytoplasm] + Pyruvate [cytoplasm]. N-Acetyl-D-glucosamine transport via PEP:Pyr PTS, periplasmatic, no gene assigned.
- N-Acetylisoniazid [cytoplasm] <=> N-Acetylisoniazid [periplasm]. N-Acetylisoniazid permease, periplasmatic, no gene assigned.
- N-Acetylisoniazid [extracellular] <=> N-Acetylisoniazid [periplasm]. N-Acetylisoniazid diffusion extracellular to periplasm, no gene assigned.
- (R)-Acetoin [extracellular] <=> (R)-Acetoin [periplasm]. (R)-Acetoin diffusion extracellular to periplasm, no gene assigned.
- (R)-Acetoin [periplasm] <=> (R)-Acetoin [cytoplasm]. R acetoin diffusion, periplasmatic, no gene assigned.
- Acetate [extracellular] <=> Acetate [periplasm]. acetate diffusion extracellular to periplasm, no gene assigned.
- Acetate [periplasm] <=> Acetate [cytoplasm]. acetate transporter, periplasmatic, no gene assigned.
- Adenosine [extracellular] <=> Adenosine [periplasm]. Adenosine diffusion extracellular to periplasm, no gene assigned.
- Adenosine [periplasm] + H+ [periplasm] <=> Adenosine [cytoplasm] + H+ [cytoplasm]. Adenosine Transport Cnt3, periplasmatic, no gene assigned.
- Adenosylcobalamin [extracellular] <=> Adenosylcobalamin [periplasm]. Adenosylcobalamin diffusion extracellular to periplasm, no gene assigned.
- Adenosylcobalamin [periplasm] + ATP [cytoplasm] + H2O [cytoplasm] => Adenosylcobalamin [cytoplasm] + ADP [cytoplasm] + H+ [cytoplasm] + phosphate [cytoplasm]. Adenosylcobalamin transport via ABC system, periplasmatic, no gene assigned.
- Adenosylcobalamin [cytoplasm] => Adenosylcobalamin [periplasm]. Release of B12 by SIMPle Diffusion, periplasmatic, no gene assigned.
- 2-Oxoglutarate [extracellular] <=> 2-Oxoglutarate [periplasm]. 2-Oxoglutarate diffusion extracellular to periplasm, no gene assigned.
- 2-Oxoglutarate [periplasm] + H+ [periplasm] <=> 2-Oxoglutarate [cytoplasm] + H+ [cytoplasm]. 2-oxoglutarate reversible transport via symport, periplasmatic, no gene assigned.
- L-alanyl-L-aspartate [extracellular] <=> L-alanyl-L-aspartate [periplasm]. L-alanyl-L-aspartate diffusion extracellular to periplasm, no gene assigned.
- L-alanyl-L-aspartate [periplasm] + ATP [cytoplasm] + H2O [cytoplasm] => ADP [cytoplasm] + L-alanyl-L-aspartate [cytoplasm] + H+ [cytoplasm] + phosphate [cytoplasm]. L-alanyl-L-aspartate transport via ABC system, periplasmatic, no gene assigned.
- L-alanyl-L-glutamine [extracellular] <=> L-alanyl-L-glutamine [periplasm]. L-alanyl-L-glutamine diffusion extracellular to periplasm, no gene assigned.
- L-alanyl-L-glutamine [periplasm] + ATP [cytoplasm] + H2O [cytoplasm] => ADP [cytoplasm] + L-alanyl-L-glutamine [cytoplasm] + H+ [cytoplasm] + phosphate [cytoplasm]. L-alanyl-L-glutamine transport via ABC system, periplasmatic, no gene assigned.
- L-alanyl-L-glutamate [extracellular] <=> L-alanyl-L-glutamate [periplasm]. L-alanyl-L-glutamate diffusion extracellular to periplasm, no gene assigned.
- L-alanyl-L-glutamate [periplasm] + ATP [cytoplasm] + H2O [cytoplasm] => ADP [cytoplasm] + L-alanyl-L-glutamate [cytoplasm] + H+ [cytoplasm] + phosphate [cytoplasm]. L-alanyl-L-glutamate transport via ABC system, periplasmatic, no gene assigned.
- L-alanylglycine [extracellular] <=> L-alanylglycine [periplasm]. L-alanylglycine diffusion extracellular to periplasm, no gene assigned.
- L-alanylglycine [periplasm] + ATP [cytoplasm] + H2O [cytoplasm] => ADP [cytoplasm] + L-alanylglycine [cytoplasm] + H+ [cytoplasm] + phosphate [cytoplasm]. L-alanylglycine transport via ABC system, periplasmatic, no gene assigned.
- L-alanyl-L-histidine [extracellular] <=> L-alanyl-L-histidine [periplasm]. L-alanyl-L-histidine diffusion extracellular to periplasm, no gene assigned.
- L-alanyl-L-histidine [periplasm] + ATP [cytoplasm] + H2O [cytoplasm] => ADP [cytoplasm] + L-alanyl-L-histidine [cytoplasm] + H+ [cytoplasm] + phosphate [cytoplasm]. L-alanyl-L-histidine transport via ABC system, periplasmatic, no gene assigned.
- L-alanyl-L-leucine [extracellular] <=> L-alanyl-L-leucine [periplasm]. L-alanyl-L-leucine diffusion extracellular to periplasm, no gene assigned.
- L-alanyl-L-leucine [periplasm] + ATP [cytoplasm] + H2O [cytoplasm] => ADP [cytoplasm] + L-alanyl-L-leucine [cytoplasm] + H+ [cytoplasm] + phosphate [cytoplasm]. L-alanyl-L-leucine transport via ABC system, periplasmatic, no gene assigned.
- L-alanyl-L-threonine [extracellular] <=> L-alanyl-L-threonine [periplasm]. L-alanyl-L-threonine diffusion extracellular to periplasm, no gene assigned.
- L-alanyl-L-threonine [periplasm] + ATP [cytoplasm] + H2O [cytoplasm] => ADP [cytoplasm] + L-alanyl-L-threonine [cytoplasm] + H+ [cytoplasm] + phosphate [cytoplasm]. L-alanyl-L-threonine transport via ABC system, periplasmatic, no gene assigned.
- D-alanine [extracellular] <=> D-alanine [periplasm]. D-alanine diffusion extracellular to periplasm, no gene assigned.
- D-alanine [periplasm] + H+ [periplasm] <=> D-alanine [cytoplasm] + H+ [cytoplasm]. D-Alanine Transport via Proton Symport, periplasmatic, no gene assigned.
- L-alanine [extracellular] <=> L-alanine [periplasm]. L-alanine diffusion extracellular to periplasm, no gene assigned.
- L-alanine [periplasm] <=> L-alanine [cytoplasm]. Transport of Alanine via Pat4, periplasmatic, no gene assigned.
- L-alanine [periplasm] + H+ [periplasm] => L-alanine [cytoplasm] + H+ [cytoplasm]. L-alanine transport in via proton symport, periplasmatic, no gene assigned.
- Allantoin [extracellular] <=> Allantoin [periplasm]. Allantoin diffusion extracellular to periplasm, no gene assigned.
- Allantoin [periplasm] + H+ [periplasm] <=> Allantoin [cytoplasm] + H+ [cytoplasm]. Allatoin transport in via proton symport, periplasmatic, no gene assigned.
- 7-Amino Nitrozepam [extracellular] <=> 7-Amino Nitrozepam [periplasm]. 7-Amino Nitrozepam diffusion extracellular to periplasm, no gene assigned.
- L-arabinose [extracellular] <=> L-arabinose [periplasm]. L-arabinose diffusion extracellular to periplasm, no gene assigned.
- L-arabinose [periplasm] + ATP [cytoplasm] + H2O [cytoplasm] => ADP [cytoplasm] + L-arabinose [cytoplasm] + H+ [cytoplasm] + phosphate [cytoplasm]. L-arabinose transport via ABC system, periplasmatic (EC 3.6.3.17), no gene assigned.
- L-arabinose [periplasm] + H+ [periplasm] <=> L-arabinose [cytoplasm] + H+ [cytoplasm]. L-arabinose transport via proton symport, periplasmatic, no gene assigned.
- Arbutin [extracellular] <=> Arbutin [periplasm]. Arbutin diffusion extracellular to periplasm, no gene assigned.
- Arbutin [periplasm] + Phosphoenolpyruvate [cytoplasm] => Arbutin 6-phosphate [cytoplasm] + Pyruvate [cytoplasm]. arbutin transport via PEP:Pyr PTS, periplasmatic, no gene assigned.
- L-arginine [extracellular] <=> L-arginine [periplasm]. L-arginine diffusion extracellular to periplasm, no gene assigned.
- L-arginine [periplasm] + Ornithine [cytoplasm] <=> L-arginine [cytoplasm] + Ornithine [periplasm]. Y+Lat2 Utilized Transport, periplasmatic, no gene assigned.
- ATP [cytoplasm] + H2O [cytoplasm] + Ornithine [periplasm] => ADP [cytoplasm] + H+ [cytoplasm] + Ornithine [cytoplasm] + phosphate [cytoplasm]. ornithine transport via ABC system, periplasmatic (EC 3.6.3.21), no gene assigned.
- Ornithine [extracellular] <=> Ornithine [periplasm]. Ornithine diffusion extracellular to periplasm, no gene assigned.
- arsenite [extracellular] <=> arsenite [periplasm]. arsenite diffusion extracellular to periplasm, no gene assigned.
- arsenite [periplasm] <=> arsenite [cytoplasm]. arsenite transport via diffusion, periplasmatic, no gene assigned.
- arsenate [extracellular] <=> arsenate [periplasm]. arsenate diffusion extracellular to periplasm, no gene assigned.
- arsenate [periplasm] <=> arsenate [cytoplasm]. Arsenate transport via permease, periplasmatic, no gene assigned.
- L-aspartate [extracellular] <=> L-aspartate [periplasm]. L-aspartate diffusion extracellular to periplasm, no gene assigned.
- L-aspartate [periplasm] + ATP [cytoplasm] + H2O [cytoplasm] => ADP [cytoplasm] + L-aspartate [cytoplasm] + H+ [cytoplasm] + phosphate [cytoplasm]. L-aspartate transport via ABC system, periplasmatic (EC 3.6.3.21), no gene assigned.
- L-aspartate [periplasm] + 3 H+ [periplasm] => L-aspartate [cytoplasm] + 3 H+ [cytoplasm]. L-asparate transport via proton symport (3 H), periplasmatic, no gene assigned.
- (R)-3-hydroxybutyrate [extracellular] <=> (R)-3-hydroxybutyrate [periplasm]. (R)-3-hydroxybutyrate diffusion extracellular to periplasm, no gene assigned.
- (R)-3-hydroxybutyrate [periplasm] <=> (R)-3-hydroxybutyrate [cytoplasm]. Transport of (R)-3-hydroxybutanoate [extraorganism-cytosol](passive), periplasmatic, no gene assigned.
- R R 2 3 Butanediol [extracellular] <=> R R 2 3 Butanediol [periplasm]. R 2 3 Butanediol diffusion extracellular to periplasm, no gene assigned.
- R R 2 3 Butanediol [cytoplasm] <=> R R 2 3 Butanediol [periplasm]. R R butanediol transport inout via diffusion reversible, periplasmatic, no gene assigned.
- Biotin [extracellular] <=> Biotin [periplasm]. Biotin diffusion extracellular to periplasm, no gene assigned.
- Biotin [periplasm] <=> Biotin [cytoplasm]. Biotin uptake via permease (reversible), periplasmatic, no gene assigned.
- butanesulfonate [extracellular] <=> butanesulfonate [periplasm]. butanesulfonate diffusion extracellular to periplasm, no gene assigned.
- ATP [cytoplasm] + butanesulfonate [periplasm] + H2O [cytoplasm] => ADP [cytoplasm] + butanesulfonate [cytoplasm] + H+ [cytoplasm] + phosphate [cytoplasm]. butanesulfonate transport via ABC system, periplasmatic, no gene assigned.
- benzoate [extracellular] <=> benzoate [periplasm]. benzoate diffusion extracellular to periplasm, no gene assigned.
- calcium(2+) [extracellular] <=> calcium(2+) [periplasm]. calcium(2+) diffusion extracellular to periplasm (EC 3.6.3.8), no gene assigned.
- calcium(2+) [periplasm] + H+ [cytoplasm] => calcium(2+) [cytoplasm] + H+ [periplasm]. Calcium transport via proton antiport, irreversible, periplasmatic, no gene assigned.
- Cob(I)alamin [extracellular] <=> Cob(I)alamin [periplasm]. Cob(I)alamin diffusion extracellular to periplasm, no gene assigned.
- ATP [cytoplasm] + Cob(I)alamin [periplasm] + H2O [cytoplasm] => ADP [cytoplasm] + Cob(I)alamin [cytoplasm] + H+ [cytoplasm] + phosphate [cytoplasm]. Cob(1)alamin transport via ABC system, periplasmatic (EC 3.6.3.33), no gene assigned.
- Cob(I)alamin [cytoplasm] => Cob(I)alamin [periplasm]. Cobalamin secretion, periplasmatic, no gene assigned.
- Cob(II)alamin [extracellular] <=> Cob(II)alamin [periplasm]. Cob(II)alamin diffusion extracellular to periplasm, no gene assigned.
- ATP [cytoplasm] + Cob(II)alamin [periplasm] + H2O [cytoplasm] => ADP [cytoplasm] + Cob(II)alamin [cytoplasm] + H+ [cytoplasm] + phosphate [cytoplasm]. Cob(II)alamin transport via ABC system, periplasmatic, no gene assigned.
- ATP [cytoplasm] + Cadmium [cytoplasm] + H2O [cytoplasm] => ADP [cytoplasm] + Cadmium [periplasm] + H+ [cytoplasm] + phosphate [cytoplasm]. cadmium transport out via ABC system, periplasmatic, no gene assigned.
- Cadmium [extracellular] <=> Cadmium [periplasm]. Cadmium diffusion extracellular to periplasm, no gene assigned.
- cellobiose [extracellular] <=> cellobiose [periplasm]. cellobiose diffusion extracellular to periplasm, no gene assigned.
- cellobiose [periplasm] + Phosphoenolpyruvate [cytoplasm] => 6-Phospho-beta-D-glucosyl-(1,4)-D-glucose [cytoplasm] + Pyruvate [cytoplasm]. cellobiose transport via PEPPyr PTS, periplasmatic, no gene assigned.
- L-cysteinylglycine [extracellular] <=> L-cysteinylglycine [periplasm]. L-cysteinylglycine diffusion extracellular to periplasm, no gene assigned.
- ATP [cytoplasm] + L-cysteinylglycine [periplasm] + H2O [cytoplasm] => ADP [cytoplasm] + L-cysteinylglycine [cytoplasm] + H+ [cytoplasm] + phosphate [cytoplasm]. L-cysteinylglycine transport via ABC system, periplasmatic, no gene assigned.
- Chloramphenicol [extracellular] <=> Chloramphenicol [periplasm]. Chloramphenicol diffusion extracellular to periplasm, no gene assigned.
- Choline [extracellular] <=> Choline [periplasm]. Choline diffusion extracellular to periplasm, no gene assigned.
- Choline [periplasm] + H+ [periplasm] <=> Choline [cytoplasm] + H+ [cytoplasm]. choline transport via proton symport, reversible, periplasmatic, no gene assigned.
- Citrate [extracellular] <=> Citrate [periplasm]. Citrate diffusion extracellular to periplasm, no gene assigned.
- Citrate [periplasm] + H+ [periplasm] => Citrate [cytoplasm] + H+ [cytoplasm]. citrate transport in via proton symport, periplasmatic, no gene assigned.
- ATP [cytoplasm] + 2 Citrate [periplasm] + Fe3+ [periplasm] + H2O [cytoplasm] => ADP [cytoplasm] + 2 Citrate [cytoplasm] + Fe3+ [cytoplasm] + H+ [cytoplasm] + phosphate [cytoplasm]. iron (III) dicitrate transport via ABC system, periplasmatic, no gene assigned.
- Chloride [extracellular] <=> Chloride [periplasm]. Chloride diffusion extracellular to periplasm, no gene assigned.
- Chloride [periplasm] <=> Chloride [cytoplasm]. Major Facilitator(MFS) TCDB:2.A.1.14.6, periplasmatic, no gene assigned.
- CO2 [extracellular] <=> CO2 [periplasm]. carbon dioxide diffusion extracellular to periplasm, no gene assigned.
- CO2 [periplasm] <=> CO2 [cytoplasm]. CO2 Transporter via Diffusion, periplasmatic, no gene assigned.
- Co2+ [extracellular] <=> Co2+ [periplasm]. Co2+ diffusion extracellular to periplasm, no gene assigned.
- Co2+ [cytoplasm] <=> Co2+ [periplasm]. cobalt transport in/out via permease (no H+), periplasmatic, no gene assigned.
- cytosine [extracellular] <=> cytosine [periplasm]. cytosine diffusion extracellular to periplasm, no gene assigned.
- cytosine [periplasm] + H+ [periplasm] => cytosine [cytoplasm] + H+ [cytoplasm]. cytosine transport in via proton symport, periplasmatic, no gene assigned.
- Cu2+ [extracellular] <=> Cu2+ [periplasm]. Cu2+ diffusion extracellular to periplasm, no gene assigned.
- ATP [cytoplasm] + Cu2+ [periplasm] + H2O [cytoplasm] => ADP [cytoplasm] + Cu2+ [cytoplasm] + H+ [cytoplasm] + phosphate [cytoplasm]. Copper transport via ABC system, periplasmatic, no gene assigned.
- ATP [cytoplasm] + Cu2+ [cytoplasm] + H2O [cytoplasm] => ADP [cytoplasm] + Cu2+ [periplasm] + H+ [cytoplasm] + phosphate [cytoplasm]. Copper export via ATPase, periplasmatic, no gene assigned.
- Cyanate [extracellular] <=> Cyanate [periplasm]. Cyanate diffusion extracellular to periplasm, no gene assigned.
- Cyanate [periplasm] + H+ [periplasm] => Cyanate [cytoplasm] + H+ [cytoplasm]. Cyanate transport via proton symport, periplasmatic, no gene assigned.
- Cytidine [extracellular] <=> Cytidine [periplasm]. Cytidine diffusion extracellular to periplasm, no gene assigned.
- Cytidine [periplasm] + H+ [periplasm] <=> Cytidine [cytoplasm] + H+ [cytoplasm]. Cytidine Transport in via Proton Symport, Reversible, periplasmatic, no gene assigned.
- Clonazepam [extracellular] <=> Clonazepam [periplasm]. Clonazepam diffusion extracellular to periplasm, no gene assigned.
- Diacetyl [cytoplasm] + H+ [periplasm] => Diacetyl [periplasm] + H+ [cytoplasm]. diacetyl transport out via proton antiport, periplasmatic, no gene assigned.
- Diacetyl [extracellular] <=> Diacetyl [periplasm]. Diacetyl diffusion extracellular to periplasm, no gene assigned.
- 2-deoxyadenosine [extracellular] <=> 2-deoxyadenosine [periplasm]. 2-deoxyadenosine diffusion extracellular to periplasm, no gene assigned.
- 2-deoxyadenosine [periplasm] + H+ [periplasm] <=> 2-deoxyadenosine [cytoplasm] + H+ [cytoplasm]. deoxyadenosine transport in via proton symport reversible, periplasmatic, no gene assigned.
- Deoxycytidine [extracellular] <=> Deoxycytidine [periplasm]. Deoxycytidine diffusion extracellular to periplasm, no gene assigned.
- Deoxycytidine [periplasm] + H+ [periplasm] <=> Deoxycytidine [cytoplasm] + H+ [cytoplasm]. deoxycytidine transport in via proton symport reversible, periplasmatic, no gene assigned.
- Gemcitabine [extracellular] <=> Gemcitabine [periplasm]. Gemcitabine diffusion extracellular to periplasm, no gene assigned.
- Gemcitabine + H2O + H+ => 2,2-Difluorodeoxyuridine + Ammonium in the periplasm. Cytidine Deaminase (Gemcitabine), periplasmatic, no gene assigned.
- 2,2-Difluorodeoxyuridine [extracellular] <=> 2,2-Difluorodeoxyuridine [periplasm]. 2,2-Difluorodeoxyuridine diffusion extracellular to periplasm, no gene assigned.
- Deoxyguanosine [extracellular] <=> Deoxyguanosine [periplasm]. Deoxyguanosine diffusion extracellular to periplasm, no gene assigned.
- Deoxyguanosine [periplasm] + H+ [periplasm] => Deoxyguanosine [cytoplasm] + H+ [cytoplasm]. deoxyguanosine transport in via proton symport, periplasmatic, no gene assigned.
- 2,3-dihydroxicinnamic acid [extracellular] <=> 2,3-dihydroxicinnamic acid [periplasm]. 2,3-dihydroxicinnamic acid diffusion extracellular to periplasm, no gene assigned.
- 2,3-dihydroxicinnamic acid [periplasm] + H+ [periplasm] <=> 2,3-dihydroxicinnamic acid [cytoplasm] + H+ [cytoplasm]. 2,3-dihydroxicinnamic acid transport in via proton symport reversible, periplasmatic, no gene assigned.
- 3-(2,3-Dihydroxyphenyl)propanoate [extracellular] <=> 3-(2,3-Dihydroxyphenyl)propanoate [periplasm]. 3-(2,3-Dihydroxyphenyl)propanoate diffusion extracellular to periplasm, no gene assigned.
- 3-(2,3-Dihydroxyphenyl)propanoate [periplasm] + H+ [periplasm] <=> 3-(2,3-Dihydroxyphenyl)propanoate [cytoplasm] + H+ [cytoplasm]. 3-(2,3-Dihydroxyphenyl)propanoate transport in via proton symport reversible, periplasmatic, no gene assigned.
- Deoxyinosine [extracellular] <=> Deoxyinosine [periplasm]. Deoxyinosine diffusion extracellular to periplasm, no gene assigned.
- Deoxyinosine [periplasm] + H+ [periplasm] => Deoxyinosine [cytoplasm] + H+ [cytoplasm]. deoxyinosine transport in via proton symport, periplasmatic, no gene assigned.
- Dimethyl sulfoxide [extracellular] <=> Dimethyl sulfoxide [periplasm]. Dimethyl sulfoxide diffusion extracellular to periplasm, no gene assigned.
- Dimethyl sulfide [extracellular] <=> Dimethyl sulfide [periplasm]. Dimethyl sulfide diffusion extracellular to periplasm, no gene assigned.
- 2-deoxy-D-ribose [extracellular] <=> 2-deoxy-D-ribose [periplasm]. 2-deoxy-D-ribose diffusion extracellular to periplasm, no gene assigned.
- ATP [cytoplasm] + 2-deoxy-D-ribose [periplasm] + H2O [cytoplasm] => ADP [cytoplasm] + 2-deoxy-D-ribose [cytoplasm] + H+ [cytoplasm] + phosphate [cytoplasm]. Deoxyribose transport via ABC system, periplasmatic, no gene assigned.
- Deoxyuridine [extracellular] <=> Deoxyuridine [periplasm]. Deoxyuridine diffusion extracellular to periplasm, no gene assigned.
- Deoxyuridine [periplasm] + H+ [periplasm] => Deoxyuridine [cytoplasm] + H+ [cytoplasm]. deoxyuridine transport in via proton symport, periplasmatic, no gene assigned.
- Ethanolamine [extracellular] <=> Ethanolamine [periplasm]. etha[c] diffusion extracellular to periplasm, no gene assigned.
- Ethanolamine [periplasm] + H+ [periplasm] => Ethanolamine [cytoplasm] + H+ [cytoplasm]. Ethanolamine transport in via proton symport, periplasmatic, no gene assigned.
- ethanesulfonate [extracellular] <=> ethanesulfonate [periplasm]. ethanesulfonate diffusion extracellular to periplasm, no gene assigned.
- ATP [cytoplasm] + ethanesulfonate [periplasm] + H2O [cytoplasm] => ADP [cytoplasm] + ethanesulfonate [cytoplasm] + H+ [cytoplasm] + phosphate [cytoplasm]. ethanesulfonate transport via ABC system, periplasmatic, no gene assigned.
- Ethanol [extracellular] <=> Ethanol [periplasm]. ethanol diffusion extracellular to periplasm, no gene assigned.
- Ethanol [periplasm] + H+ [periplasm] <=> Ethanol [cytoplasm] + H+ [cytoplasm]. ethanol reversible transport via proton symport, periplasmatic, no gene assigned.
- formaldehyde [extracellular] <=> formaldehyde [periplasm]. formaldehyde diffusion extracellular to periplasm, no gene assigned.
- formaldehyde [periplasm] <=> formaldehyde [cytoplasm]. Free Diffusion, periplasmatic, no gene assigned.
- 5-Fluorocytosine [extracellular] <=> 5-Fluorocytosine [periplasm]. 5-Fluorocytosine diffusion extracellular to periplasm, no gene assigned.
- 5-Fluorocytosine [periplasm] <=> 5-Fluorocytosine [cytoplasm]. 5-fluorocytosine transport via Faciliated Diffusion, periplasmatic, no gene assigned.
- Fe2+ [extracellular] <=> Fe2+ [periplasm]. Fe2+ diffusion extracellular to periplasm, no gene assigned.
- ATP [cytoplasm] + Fe2+ [periplasm] + H2O [cytoplasm] => ADP [cytoplasm] + Fe2+ [cytoplasm] + H+ [cytoplasm] + phosphate [cytoplasm]. iron (II) transport via ABC system, periplasmatic, no gene assigned.
- Fe3+ [extracellular] <=> Fe3+ [periplasm]. Fe3+ diffusion extracellular to periplasm, no gene assigned.
- ATP [cytoplasm] + Fe3+ [periplasm] + H2O [cytoplasm] => ADP [cytoplasm] + Fe3+ [cytoplasm] + H+ [cytoplasm] + phosphate [cytoplasm]. iron (III) transport via ABC system, periplasmatic (EC 3.6.3.30), no gene assigned.
- Fe3+ [periplasm] => Fe3+ [cytoplasm]. iron III transport, periplasmatic, no gene assigned.
- Ferrichrome [extracellular] <=> Ferrichrome [periplasm]. Ferrichrome diffusion extracellular to periplasm, no gene assigned.
- ATP [cytoplasm] + Ferrichrome [periplasm] + H2O [cytoplasm] => ADP [cytoplasm] + Ferrichrome [cytoplasm] + H+ [cytoplasm] + phosphate [cytoplasm]. Ferrichrome transport via ABC module, periplasmatic (EC 3.6.3.34), no gene assigned.
- Formate [extracellular] <=> Formate [periplasm]. Formate diffusion extracellular to periplasm, no gene assigned.
- Formate [periplasm] <=> Formate [cytoplasm]. formate transport via diffusion, periplasmatic, no gene assigned.
- D-Fructose [extracellular] <=> D-Fructose [periplasm]. D-Fructose diffusion extracellular to periplasm, no gene assigned.
- D-Fructose [periplasm] + Phosphoenolpyruvate [cytoplasm] => D-Fructose 1-phosphate [cytoplasm] + Pyruvate [cytoplasm]. D-fructose transport via PEP:Pyr PTS, periplasmatic, no gene assigned.
- L-Fucose 1-phosphate [extracellular] <=> L-Fucose 1-phosphate [periplasm]. L-Fucose 1-phosphate diffusion extracellular to periplasm, no gene assigned.
- L-Fucose 1-phosphate [periplasm] + 2 phosphate [cytoplasm] <=> L-Fucose 1-phosphate [cytoplasm] + 2 phosphate [periplasm]. Fucose 1-phosphate transport via phosphate antiport, periplasmatic, no gene assigned.
- L-fucose [extracellular] <=> L-fucose [periplasm]. L-fucose diffusion extracellular to periplasm, no gene assigned.
- 2 L-fucose [periplasm] + H+ [periplasm] <=> 2 L-fucose [cytoplasm] + H+ [cytoplasm]. L-fucose transport via proton symport (2 per proton), periplasmatic, no gene assigned.
- Fumarate [extracellular] <=> Fumarate [periplasm]. Fumarate diffusion extracellular to periplasm, no gene assigned.
- Fumarate [periplasm] + H+ [periplasm] <=> Fumarate [cytoplasm] + H+ [cytoplasm]. fumarate reversible transport via symport, periplasmatic, no gene assigned.
- D-Glucose 6-phosphate [extracellular] <=> D-Glucose 6-phosphate [periplasm]. D-Glucose 6-phosphate diffusion extracellular to periplasm, no gene assigned.
- D-Glucose 6-phosphate [periplasm] + 2 phosphate [cytoplasm] => D-Glucose 6-phosphate [cytoplasm] + 2 phosphate [periplasm]. Glucose-6-phosphate transport via phosphate antiport, periplasmatic, no gene assigned.
- D-Galactonate [extracellular] <=> D-Galactonate [periplasm]. D-Galactonate diffusion extracellular to periplasm, no gene assigned.
- D-Galactonate [periplasm] + H+ [periplasm] <=> D-Galactonate [cytoplasm] + H+ [cytoplasm]. D-galactonate transport via proton symport, reversible, periplasmatic, no gene assigned.
- D-Galactarate [extracellular] <=> D-Galactarate [periplasm]. D-Galactarate diffusion extracellular to periplasm, no gene assigned.
- D-Galactarate [periplasm] + H+ [periplasm] <=> D-Galactarate [cytoplasm] + H+ [cytoplasm]. galactarate transport in via proton symport, periplasmatic, no gene assigned.
- galactitol [extracellular] <=> galactitol [periplasm]. galactitol diffusion extracellular to periplasm, no gene assigned.
- galactitol [periplasm] + Phosphoenolpyruvate [cytoplasm] => Galactitol 1-phosphate [cytoplasm] + Pyruvate [cytoplasm]. Galactitol transport via PEP:Pyr PTS, periplasmatic, no gene assigned.
- D-Galacturonate [cytoplasm] + H+ [cytoplasm] <=> D-Galacturonate [periplasm] + H+ [periplasm]. galacturonate transport in via proton symport, periplasmatic, no gene assigned.
- D-Galacturonate [extracellular] <=> D-Galacturonate [periplasm]. D-Galacturonate diffusion extracellular to periplasm, no gene assigned.
- D-Galactose [extracellular] <=> D-Galactose [periplasm]. D-Galactose diffusion extracellular to periplasm, no gene assigned.
- ATP [cytoplasm] + D-Galactose [periplasm] + H2O [cytoplasm] => ADP [cytoplasm] + D-Galactose [cytoplasm] + H+ [cytoplasm] + phosphate [cytoplasm]. D-galactose transport via ABC system, periplasmatic (EC 3.6.3.17), no gene assigned.
- D-Galactose [periplasm] <=> D-Galactose [cytoplasm]. Galactose Transport (Uniport), periplasmatic, no gene assigned.
- D-Galactose [periplasm] + 2 H+ [periplasm] => D-Galactose [cytoplasm] + 2 H+ [cytoplasm]. D-Galactose Transport via Proton Symport, periplasmatic, no gene assigned.
- D-gluconate [extracellular] <=> D-gluconate [periplasm]. D-gluconate diffusion extracellular to periplasm, no gene assigned.
- D-gluconate [periplasm] + H+ [periplasm] <=> D-gluconate [cytoplasm] + H+ [cytoplasm]. D-gluconate transport via proton symport, reversible, periplasmatic, no gene assigned.
- D-glucarate(2-) [extracellular] <=> D-glucarate(2-) [periplasm]. D-glucarate(2-) diffusion extracellular to periplasm, no gene assigned.
- D-glucarate(2-) [periplasm] + H+ [periplasm] <=> D-glucarate(2-) [cytoplasm] + H+ [cytoplasm]. glucarate transport in via proton symport, periplasmatic, no gene assigned.
- D-glucuronate [extracellular] <=> D-glucuronate [periplasm]. D-glucuronate diffusion extracellular to periplasm, no gene assigned.
- D-glucuronate [periplasm] + H+ [periplasm] <=> D-glucuronate [cytoplasm] + H+ [cytoplasm]. glucuronate transport in via proton symport, periplasmatic, no gene assigned.
- D-glucose [extracellular] <=> D-glucose [periplasm]. D-glucose diffusion extracellular to periplasm, no gene assigned.
- ATP [cytoplasm] + D-glucose [periplasm] + H2O [cytoplasm] => ADP [cytoplasm] + D-glucose [cytoplasm] + H+ [cytoplasm] + phosphate [cytoplasm]. D-glucose transport via ABC system, periplasmatic (EC 3.6.3.17), no gene assigned.
- D-glucose [periplasm] + Phosphoenolpyruvate [cytoplasm] => D-Glucose 6-phosphate [cytoplasm] + Pyruvate [cytoplasm]. D-glucose transport via PEP:Pyr PTS, periplasmatic, no gene assigned.
- L-glutamine [extracellular] <=> L-glutamine [periplasm]. L-glutamine diffusion extracellular to periplasm, no gene assigned.
- ATP [cytoplasm] + L-glutamine [periplasm] + H2O [cytoplasm] => ADP [cytoplasm] + L-glutamine [cytoplasm] + H+ [cytoplasm] + phosphate [cytoplasm]. L-glutamine transport via ABC system, periplasmatic (EC 3.6.3.21), no gene assigned.
- L-glutamate [extracellular] <=> L-glutamate [periplasm]. L-glutamate diffusion extracellular to periplasm, no gene assigned.
- ATP [cytoplasm] + L-glutamate [periplasm] + H2O [cytoplasm] => ADP [cytoplasm] + L-glutamate [cytoplasm] + H+ [cytoplasm] + phosphate [cytoplasm]. L-glutamate transport via ABC system, periplasmatic (EC 3.6.3.21), no gene assigned.
- L-glutamate [periplasm] + H+ [periplasm] <=> L-glutamate [cytoplasm] + H+ [cytoplasm]. L-glutamate transport via proton symport, reversible, periplasmatic, no gene assigned.
- L-glutamate [periplasm] + Sodium [periplasm] => L-glutamate [cytoplasm] + Sodium [cytoplasm]. Major Facilitator (Mfs) Tcdb:2.A.18.6.3, periplasmatic, no gene assigned.
- Glycyl-L-asparagine [extracellular] <=> Glycyl-L-asparagine [periplasm]. Glycyl-L-asparagine diffusion extracellular to periplasm, no gene assigned.
- ATP [cytoplasm] + Glycyl-L-asparagine [periplasm] + H2O [cytoplasm] => ADP [cytoplasm] + Glycyl-L-asparagine [cytoplasm] + H+ [cytoplasm] + phosphate [cytoplasm]. Glycyl-L-asparagine transport via ABC system, periplasmatic, no gene assigned.
- Glycyl-L-aspartate [extracellular] <=> Glycyl-L-aspartate [periplasm]. Glycyl-L-aspartate diffusion extracellular to periplasm, no gene assigned.
- ATP [cytoplasm] + Glycyl-L-aspartate [periplasm] + H2O [cytoplasm] => ADP [cytoplasm] + Glycyl-L-aspartate [cytoplasm] + H+ [cytoplasm] + phosphate [cytoplasm]. Glycyl-L-aspartate transport via ABC system, periplasmatic, no gene assigned.
- glycine betaine [extracellular] <=> glycine betaine [periplasm]. glycine betaine diffusion extracellular to periplasm, no gene assigned.
- ATP [cytoplasm] + glycine betaine [periplasm] + H2O [cytoplasm] => ADP [cytoplasm] + glycine betaine [cytoplasm] + H+ [cytoplasm] + phosphate [cytoplasm]. Glycine betaine transport via ABC system, periplasmatic, no gene assigned.
- glycine betaine [periplasm] + H+ [periplasm] <=> glycine betaine [cytoplasm] + H+ [cytoplasm]. Glycine betaine transport via proton symport, reversible, periplasmatic, no gene assigned.
- Glycerol 3-phosphate [extracellular] <=> Glycerol 3-phosphate [periplasm]. Glycerol 3-phosphate diffusion extracellular to periplasm, no gene assigned.
- ATP [cytoplasm] + Glycerol 3-phosphate [periplasm] + H2O [cytoplasm] => ADP [cytoplasm] + Glycerol 3-phosphate [cytoplasm] + H+ [cytoplasm] + phosphate [cytoplasm]. sn-Glycerol 3-phosphate transport via ABC system, periplasmatic (EC 3.6.3.20), no gene assigned.
- Glycerol 3-phosphate [periplasm] + H+ [periplasm] <=> Glycerol 3-phosphate [cytoplasm] + H+ [cytoplasm]. glycerol-3-phosphate transport in via proton symport, periplasmatic, no gene assigned.
- Gly-Cys [extracellular] <=> Gly-Cys [periplasm]. Gly-Cys diffusion extracellular to periplasm, no gene assigned.
- ATP [cytoplasm] + Gly-Cys [periplasm] + H2O [cytoplasm] => ADP [cytoplasm] + Gly-Cys [cytoplasm] + H+ [cytoplasm] + phosphate [cytoplasm]. Gly-Cys ABC transporter, periplasmatic, no gene assigned.
- Glycerol [extracellular] <=> Glycerol [periplasm]. Glycerol diffusion extracellular to periplasm, no gene assigned.
- Glycerol [cytoplasm] <=> Glycerol [periplasm]. Glycerol Transport via Channel, periplasmatic, no gene assigned.
- Glycyl-L-glutamine [extracellular] <=> Glycyl-L-glutamine [periplasm]. Glycyl-L-glutamine diffusion extracellular to periplasm, no gene assigned.
- ATP [cytoplasm] + Glycyl-L-glutamine [periplasm] + H2O [cytoplasm] => ADP [cytoplasm] + Glycyl-L-glutamine [cytoplasm] + H+ [cytoplasm] + phosphate [cytoplasm]. Glycyl-L-glutamine transport via ABC system, periplasmatic, no gene assigned.
- Glycyl-L-glutamate [extracellular] <=> Glycyl-L-glutamate [periplasm]. Glycyl-L-glutamate diffusion extracellular to periplasm, no gene assigned.
- ATP [cytoplasm] + Glycyl-L-glutamate [periplasm] + H2O [cytoplasm] => ADP [cytoplasm] + Glycyl-L-glutamate [cytoplasm] + H+ [cytoplasm] + phosphate [cytoplasm]. Glycyl-L-glutamate transport via ABC system, periplasmatic, no gene assigned.
- Glycylleucine [extracellular] <=> Glycylleucine [periplasm]. Glycylleucine diffusion extracellular to periplasm, no gene assigned.
- Glycylleucine [periplasm] + H+ [periplasm] => Glycylleucine [cytoplasm] + H+ [cytoplasm]. Transport of Glycylleucine by the Apical Pept1 Amino Acid Transporters, periplasmatic, no gene assigned.
- Glycyl-L-methionine [extracellular] <=> Glycyl-L-methionine [periplasm]. Glycyl-L-methionine diffusion extracellular to periplasm, no gene assigned.
- ATP [cytoplasm] + Glycyl-L-methionine [periplasm] + H2O [cytoplasm] => ADP [cytoplasm] + Glycyl-L-methionine [cytoplasm] + H+ [cytoplasm] + phosphate [cytoplasm]. Glycyl-L-methionine transport via ABC system, periplasmatic, no gene assigned.